Bacterial secretion system - Methylobacterium brachiatum
KEGG pathway mbrc03070
Organism: Methylobacterium brachiatum (Prokaryotes > Bacteria > Alphaproteobacteria > Methylobacterium)
Projected from a reference pathway through KEGG orthologs, so not all of it need apply to this organism.
Only part of this genome's gene assignments is listed here.
Class: Environmental Information Processing > Membrane transport

Gram-negative bacteria secrete a wide range of proteins whose functions include biogenesis of organelles, such as pilli and flagella, nutrient acquisition, virulence, and efflux of drugs and other toxins. Six distinct secretion systems have been shown to mediate protein export through the inner and outer membranes of Gram-negative bacteria. These pathways are highly conserved throughout the Gram-negative bacterial species. In Gram-positive bacteria, secreted proteins are commonly translocated across the single membrane by the Sec pathway or the two-arginine (Tat) pathway.

## Genes
  secE (EBB05_23775): preprotein translocase subunit SecE [K03073]
  secF (EBB05_09820): preprotein translocase subunit SecF [K03074]
  secG (EBB05_28250): preprotein translocase subunit SecG [K03075]
  secY (EBB05_09385): preprotein translocase subunit SecY [K03076]
  ftsY (EBB05_26580): fused signal recognition particle receptor [K03110]
  tatB (EBB05_14360): sec-independent protein translocase protein TatB [K03117]
  yajC (EBB05_09810): preprotein translocase subunit YajC [K03210]
